A KEGG organism pathway
Organism: Mesocricetus auratus (golden hamster) (Eukaryotes > Animals > Mammals > Rodents)
The steps and any description are KEGG's general ones. This genome's genes are matched to them by orthology.

## Interactions and regulation (reference wiring, genes placed by orthology)
  Key: -> activation, -| inhibition, => induced expression, =| repressed expression, --- binding, -+- dissociation, ..> indirect effect, -/- lost interaction, ... state change.
  Cd80/Cd86 -> Cd28
  Faslg -> Fas
  Cd40lg -> Cd40

## Genes
  101844297: granzyme B [K01353; EC 3.4.21.79]
  101844567: granzyme C-like [K01353; EC 3.4.21.79]
  Tnf (101843732): tumor necrosis factor [K03156]
  Cd40 (101822705): tumor necrosis factor receptor superfamily member 5 isoform X2 [K03160]
  Cd40lg (101834854): CD40 ligand [K03161]
  Faslg (101843397): tumor necrosis factor ligand superfamily member 6 isoform X1 [K04389]
  Fas (101823945): tumor necrosis factor receptor superfamily member 6 isoform X1 [K04390]
  Ifng (101825431): interferon gamma precursor [K04687]
  Il12a (101844248): interleukin-12 subunit alpha precursor [K05406]
  Cd80 (101841978): T-lymphocyte activation antigen CD80 precursor [K05412]
  Cd86 (101837327): T-lymphocyte activation antigen CD86 precursor [K05413]
  Il12b (101843678): interleukin-12 subunit beta precursor [K05425]
  Il5 (101843124): interleukin-5 [K05428]
  Il2 (101835410): interleukin-2 precursor [K05429]
  Il4 (101843742): interleukin-4 [K05430]
  Il10 (101840942): interleukin-10 [K05443]
  Cd28 (101842150): T-cell-specific surface glycoprotein CD28 [K06470]
  101822540: HLA class I histocompatibility antigen, A alpha chain-like [K06751]
  101822814: saoe class I histocompatibility antigen, C alpha chain isoform X1 [K06751]
  101823249: H-2 class I histocompatibility antigen, Q10 alpha chain isoform X1 [K06751]
  101826335: saoe class I histocompatibility antigen, A alpha chain [K06751]
  101827117: saoe class I histocompatibility antigen, C alpha chain-like [K06751]
  101827385: class I histocompatibility antigen, Gogo-A*0501 alpha chain-like [K06751]
  101827397: patr class I histocompatibility antigen, A-126 alpha chain-like [K06751]
  101829498: HLA class I histocompatibility antigen, alpha chain F [K06751]
  101829769: saoe class I histocompatibility antigen, C alpha chain [K06751]
  101830304: H-2 class I histocompatibility antigen, alpha chain-like [K06751]
  101830573: H-2 class I histocompatibility antigen, Q10 alpha chain-like isoform X1 [K06751]
  101831377: H-2 class I histocompatibility antigen, Q10 alpha chain isoform X1 [K06751]
  101831640: patr class I histocompatibility antigen, A-2 alpha chain-like isoform X3 [K06751]
  101831914: H-2 class I histocompatibility antigen, alpha chain-like isoform X1 [K06751]
  101832429: LOW QUALITY PROTEIN: H-2 class I histocompatibility antigen, Q9 alpha chain [K06751]
  101832695: H-2 class I histocompatibility antigen, D-37 alpha chain isoform X1 [K06751]
  101835748: H-2 class I histocompatibility antigen, D-K alpha chain-like isoform X1 [K06751]
  101836270: H-2 class I histocompatibility antigen, Q10 alpha chain-like [K06751]
  101837025: H-2 class I histocompatibility antigen, Q10 alpha chain-like isoform X1 [K06751]
  106020750: patr class I histocompatibility antigen, CH28 alpha chain-like [K06751]
  106022645: H-2 class I histocompatibility antigen, D-P alpha chain-like [K06751]
  106022689: H-2 class I histocompatibility antigen, Q10 alpha chain isoform X1 [K06751]
  106023121: H-2 class I histocompatibility antigen, Q10 alpha chain-like isoform X1 [K06751]
  110343676: H-2 class I histocompatibility antigen, L-D alpha chain-like [K06751]
  121132772: H-2 class I histocompatibility antigen, Q10 alpha chain-like isoform X1 [K06751]
  121134233: class I histocompatibility antigen, Gogo-OKO alpha chain-like [K06751]
  121134329: H-2 class I histocompatibility antigen, Q10 alpha chain-like isoform X1 [K06751]
  121134364: patr class I histocompatibility antigen, A-2 alpha chain-like [K06751]
  121134365: class I histocompatibility antigen, Gogo-B*0101 alpha chain-like [K06751]
  121134366: class I histocompatibility antigen, B alpha chain-like [K06751]
  121134367: patr class I histocompatibility antigen, A-126 alpha chain-like [K06751]
  121134368: class I histocompatibility antigen, Gogo-A*0101 alpha chain-like [K06751]
  121134370: class I histocompatibility antigen, Gogo-A*0501 alpha chain-like [K06751]
  121134375: H-2 class I histocompatibility antigen, D-D alpha chain-like [K06751]
  121138056: patr class I histocompatibility antigen, A-126 alpha chain-like [K06751]
  121138057: class I histocompatibility antigen, Gogo-A*0101 alpha chain-like [K06751]
  121138192: patr class I histocompatibility antigen, A-126 alpha chain-like [K06751]
  121138339: RT1 class I histocompatibility antigen, AA alpha chain-like [K06751]
  121138458: H-2 class I histocompatibility antigen, alpha chain-like [K06751]
  121138587: H-2 class I histocompatibility antigen, alpha chain-like [K06751]
  101822444: RLA class II histocompatibility antigen, DP alpha-1 chain [K06752]
  101822719: HLA class II histocompatibility antigen, DP beta 1 chain isoform X1 [K06752]
  101828355: H-2 class II histocompatibility antigen, E-U alpha chain [K06752]
  101829780: H-2 class II histocompatibility antigen, I-E beta chain-like [K06752]
  101833734: H-2 class II histocompatibility antigen, I-E beta chain-like [K06752]
  101834602: H-2 class II histocompatibility antigen, A-U alpha chain [K06752]
  101834868: rano class II histocompatibility antigen, A beta chain [K06752]
  101837127: HLA class II histocompatibility antigen, DO alpha chain isoform X1 [K06752]
  101843733: H-2 class II histocompatibility antigen, E-D beta chain-like [K06752]
  101844256: HLA class II histocompatibility antigen, DO beta chain [K06752]
  101844521: class II histocompatibility antigen, M beta 1 chain [K06752]
  101844787: class II histocompatibility antigen, M alpha chain [K06752]
  110339725: H-2 class II histocompatibility antigen, E-D beta chain-like [K06752]
  110339871: H-2 class II histocompatibility antigen, E-S beta chain-like [K06752]
  Prf1 (101843212): perforin 1 [K07818]

This pathway is Allograft rejection - Mesocricetus auratus (golden hamster).
KEGG pathway maua05330
Class: Human Diseases > Immune disease

Allograft rejection is the consequence of the recipient's alloimmune response to nonself antigens expressed by donor tissues. After transplantation of organ allografts, there are two pathways of antigen presentation. In the direct pathway, recipient T cells react to intact allogeneic MHC molecules expressed on the surface of donor cells. This pathway would activate host CD4 or CD8 T cells. In contrast, donor MHC molecules (and all other proteins) shed from the graft can be taken up by host APCs and presented to recipient T cells in the context of self-MHC molecules - the indirect pathway. Such presentation activates predominantly CD4 T cells. A direct cytotoxic T-cell attack on graft cells can be made only by T cells that recognize the graft MHC molecules directly. Nontheless, T cells with indirect allospecificity can contribute to graft rejection by activating macrophages, which cause tissue injury and fibrosis, and are also likely to be important in the development of an alloantibody response to graft.
